# Coenzyme metabolism > NAD/NADP biosynthesis > de-novo pathway > aspartate oxidase

Organism: Actinidia chinensis
Source: MapMan bin assignment (PLAZA 5.0)

Genes assigned to this bin (2):
- Actinidia06021
- Actinidia36088

Identifier: 7.9.1.1
Parent bin: Coenzyme metabolism > NAD/NADP biosynthesis > de-novo pathway
